Glutathione metabolism in Vibrio maritimus

Class: Sulfur metabolism. Proteins placed by automatic annotation (unreviewed entries).

Member: glutathione gamma-glutamate hydrolase (EC 3.4.19.13); gamma-glutamyltransferase (EC 2.3.2.2). Genes: JCM19240_3726 (A0A090T5Y8)
  glutathione + H2O = L-cysteinylglycine + L-glutamate [RHEA:28807]
  an N-terminal (5-L-glutamyl)-[peptide] + an alpha-amino acid = 5-L-glutamyl amino acid + an N-terminal L-alpha-aminoacyl-[peptide] [RHEA:23904]
  an S-substituted glutathione + H2O = an S-substituted L-cysteinylglycine + L-glutamate [RHEA:59468]
Member: glutathione gamma-glutamate hydrolase (EC 3.4.19.13); gamma-glutamyltransferase (EC 2.3.2.2). Genes: JCM19235_5404 (A0A090RN46)
  glutathione + H2O = L-cysteinylglycine + L-glutamate [RHEA:28807]
  an S-substituted glutathione + H2O = an S-substituted L-cysteinylglycine + L-glutamate [RHEA:59468]
  an N-terminal (5-L-glutamyl)-[peptide] + an alpha-amino acid = 5-L-glutamyl amino acid + an N-terminal L-alpha-aminoacyl-[peptide] [RHEA:23904]
